Histidine biosynthesis in Pelosinus fermentans JBW45

Genome GCF_000271665.2 (Negativicutes); 11 of 11 orthologous groups present.

- PrsA, Phosphoribosylpyrophosphate synthetase (COG0462; EC 2.7.6.1): JBW_RS02620 (WP_007958798.1, 315 aa)
  D-ribose 5-phosphate + ATP = 5-phospho-alpha-D-ribose 1-diphosphate + AMP + H(+)
- HisG, ATP phosphoribosyltransferase (COG0040; EC 2.4.2.17): JBW_RS14445 (WP_007957663.1, 221 aa)
  1-(5-phospho-beta-D-ribosyl)-ATP + diphosphate = 5-phospho-alpha-D-ribose 1-diphosphate + ATP
- HisI2, Phosphoribosyl-ATP pyrophosphohydrolase (COG0140; EC 3.6.1.31): JBW_RS14410 (WP_007957654.1, 218 aa)
  1-(5-phospho-beta-D-ribosyl)-ATP + H2O = 1-(5-phospho-beta-D-ribosyl)-5'-AMP + diphosphate + H(+)
- HisI1, Phosphoribosyl-AMP cyclohydrolase (COG0139; EC 3.5.4.19): JBW_RS14410 (WP_007957654.1, 218 aa)
  1-(5-phospho-beta-D-ribosyl)-5'-AMP + H2O = 1-(5-phospho-beta-D-ribosyl)-5-[(5-phospho-beta-D-ribosylamino)methylideneamino]imidazole-4-carboxamide
- HisA, Phosphoribosylformimino-5-aminoimidazole carboxamide ribonucleotide (ProFAR) isomerase (COG0106; EC 5.3.1.16): JBW_RS14420 (WP_007957658.1, 242 aa)
  1-(5-phospho-beta-D-ribosyl)-5-[(5-phospho-beta-D-ribosylamino)methylideneamino]imidazole-4-carboxamide = 5-[(5-phospho-1-deoxy-D-ribulos-1-ylimino)methylamino]-1-(5-phospho-beta-D-ribosyl)imidazole-4-carboxamide
- HisF, Imidazole glycerol-phosphate, synthase subunit (COG0107; EC 4.3.2.10): JBW_RS14415 (WP_007957656.1, 252 aa)
  5-[(5-phospho-1-deoxy-D-ribulos-1-ylimino)methylamino]-1-(5-phospho-beta-D-ribosyl)imidazole-4-carboxamide + L-glutamine = D-erythro-1-(imidazol-4-yl)glycerol 3-phosphate + 5-amino-1-(5-phospho-beta-D-ribosyl)imidazole-4-carboxamide + L-glutamate + H(+)
- HisH, Imidazole glycerol-phosphate synthase, glutamine amidotransferase subunit (COG0118; EC 4.3.2.10): JBW_RS14425 (WP_007957659.1, 202 aa)
  5-[(5-phospho-1-deoxy-D-ribulos-1-ylimino)methylamino]-1-(5-phospho-beta-D-ribosyl)imidazole-4-carboxamide + L-glutamine = D-erythro-1-(imidazol-4-yl)glycerol 3-phosphate + 5-amino-1-(5-phospho-beta-D-ribosyl)imidazole-4-carboxamide + L-glutamate + H(+)
- HisB2, Imidazole glycerol-phosphate dehydratase (COG0131; EC 4.2.1.19): JBW_RS14430 (WP_200897047.1, 194 aa)
  D-erythro-1-(imidazol-4-yl)glycerol 3-phosphate = 3-(imidazol-4-yl)-2-oxopropyl phosphate + H2O
- HisB1/GmhB, Histidinol phosphatase, HAD superfamily (COG0241; EC 3.1.3.15): JBW_RS12760 (WP_007952499.1, 169 aa), JBW_RS18005 (WP_007960598.1, 169 aa)
  L-histidinol phosphate + H2O = L-histidinol + phosphate
- HIS2, Histidinol phosphatase, PHP family (COG1387; EC 3.1.3.15): JBW_RS03960 (WP_007959269.1, 243 aa), JBW_RS07090 (WP_007954062.1, 236 aa), JBW_RS14490 (WP_007957682.1, 256 aa)
  L-histidinol phosphate + H2O = L-histidinol + phosphate
- HisD, Histidinol dehydrogenase (COG0141; EC 1.1.1.23): JBW_RS14440 (WP_007957662.1, 449 aa)
  L-histidinol + 2 NAD(+) + H2O = L-histidine + 2 NADH + 3 H(+)
